Organism: Zea mays
Source: MapMan bin assignment (MapMan store resource 537)

Genes assigned to this bin (3):
- LOC100194114 (uncharacterized LOC100194114)
- LOC100272481 (triosephosphate isomerase, cytosolic)
- LOC100280823 (triosephosphate isomerase, cytosolic)

MapMan bin: Carbohydrate metabolism > sucrose metabolism > biosynthesis > cytosolic triose-phosphate isomerase
Identifier: 3.1.2.1
Parent bin: Carbohydrate metabolism > sucrose metabolism > biosynthesis
